# Cell cycle organisation > DNA replication > preinitiation > origin recognition complex > component ORC2

Organism: Utricularia gibba
Source: MapMan bin assignment (PLAZA 5.0)

Genes assigned to this bin (1):
- unitig_26.g10027

Identifier: 13.2.1.1.2
Parent bin: Cell cycle organisation > DNA replication > preinitiation > origin recognition complex
